Organism: Actinidia chinensis
Source: PlantRegMap
Method: promoter scan with the factor's binding motif, no further support

Genes with the motif in their promoter (1240):
Achn295121, Achn303221, Achn094541, Achn026981, Achn221451, Achn036381, Achn134641, Achn112771, Achn281831, Achn267091, Achn021351, Achn113521, Achn021861, Achn155881, Achn213891, Achn103921, Achn006911, Achn174481, Achn313341, Achn049301, Achn086851, Achn384221, Achn155941, Achn286691, Achn095801,
Achn385021, Achn178791, Achn115751, Achn076281, Achn163491, Achn310061, Achn198021, Achn060021, Achn183771, Achn330811, Achn139341, Achn124151, Achn062551, Achn311891, Achn315511, Achn109021, Achn110181, Achn164521, Achn008971, Achn060551, Achn188791, Achn143491, Achn382491, Achn198331, Achn112111,
Achn375411, Achn083361, Achn049711, Achn337811, Achn105541, Achn230051, Achn124191, Achn280441, Achn308001, Achn268941, Achn105281, Achn242741, Achn117881, Achn248381, Achn310651, Achn056141, Achn064721, Achn098641, Achn041331, Achn180551, Achn323941, Achn057841, Achn145791, Achn045721, Achn344621,
Achn171201, Achn312511, Achn139831, Achn309191, Achn222581, Achn077221, Achn268431, Achn245291, Achn247541, Achn192481, Achn237521, Achn011791, Achn078461, Achn346591, Achn087081, Achn119921, Achn323881, Achn244761, Achn121911, Achn123121, Achn183031, Achn346081, Achn191531, Achn277731, Achn358491,
Achn079231, Achn026961, Achn376961, Achn300811, Achn381211, Achn042071, Achn061911, Achn113291, Achn342401, Achn076251, Achn142131, Achn107591, Achn011071, Achn353361, Achn299561, Achn390821, Achn177171, Achn192421, Achn114111, Achn296911, Achn346541, Achn376401, Achn283871, Achn107001, Achn108831,
Achn174331, Achn080241, Achn033921, Achn028481, Achn278521, Achn295901, Achn114911, Achn150281, Achn373881, Achn020771, Achn337131, Achn203001, Achn060291, Achn320081, Achn275041, Achn113181, Achn303731, Achn166651, Achn269041, Achn001541, Achn045491, Achn384911, Achn156391, Achn081891, Achn383891,
Achn244321, Achn182371, Achn078351, Achn285041, Achn321451, Achn298431, Achn095761, Achn125981, Achn356511, Achn166231, Achn178371, Achn086911, Achn078501, Achn062241, Achn141491, Achn287111, Achn353591, Achn294261, Achn322831, Achn250871, Achn112721, Achn331301, Achn103931, Achn383341, Achn289681,
Achn359661, Achn145881, Achn300291, Achn247381, Achn194671, Achn340541, Achn243281, Achn259211, Achn045211, Achn152041, Achn380091, Achn041261, Achn329081, Achn084491, Achn288911, Achn121601, Achn201931, Achn147171, Achn105011, Achn117871, Achn132481, Achn013201, Achn174211, Achn372371, Achn184701,
Achn373971, Achn120901, Achn037641, Achn157431, Achn307161, Achn055821, Achn137151, Achn204201, Achn059141, Achn302251, Achn037691, Achn154161, Achn186011, Achn217761, Achn272831, Achn311031, Achn069911, Achn045851, Achn052231, Achn313751, Achn285891, Achn203391, Achn303461, Achn153171, Achn035601,
Achn187821, Achn035591, Achn063851, Achn219941, Achn389491, Achn154091, Achn302911, Achn053721, Achn194161, Achn015231, Achn094121, Achn202081, Achn257801, Achn301861, Achn048291, Achn384071, Achn330701, Achn002031, Achn359461, Achn282741, Achn377971, Achn018551, Achn293371, Achn012371, Achn203541,
Achn347121, Achn333321, Achn041241, Achn122691, Achn164901, Achn080321, Achn216361, Achn226111, Achn063741, Achn202681, Achn294611, Achn163771, Achn147491, Achn099041, Achn008351, Achn354151, Achn181951, Achn267641, Achn211301, Achn215551, Achn208231, Achn336271, Achn088941, Achn218141, Achn271921,
Achn139511, Achn117581, Achn322951, Achn222491, Achn280731, Achn373261, Achn387551, Achn041831, Achn220361, Achn296931, Achn307541, Achn010561, Achn283951, Achn050551, Achn207711, Achn087521, Achn305311, Achn081971, Achn222381, Achn134001, Achn029671, Achn049281, Achn181271, Achn067651, Achn086281,
Achn377591, Achn282701, Achn102971, Achn027231, Achn022271, Achn297621, Achn086691, Achn174641, Achn294121, Achn021071, Achn061131, Achn070681, Achn208001, Achn272811, Achn058511, Achn280861, Achn239191, Achn258701, Achn214511, Achn043271, Achn300111, Achn019861, Achn181151, Achn141051, Achn228521,
Achn208881, Achn138521, Achn243171, Achn340921, Achn278431, Achn303031, Achn012111, Achn208511, Achn108311, Achn047641, Achn167961, Achn217291, Achn019121, Achn187291, Achn083051, Achn105261, Achn187591, Achn313311, Achn345341, Achn348651, Achn000141, Achn259551, Achn323081, Achn041341, Achn067761,
Achn041411, Achn309511, Achn172911, Achn371621, Achn136551, Achn231211, Achn194711, Achn025261, Achn212321, Achn183101, Achn289141, Achn021361, Achn358041, Achn311611, Achn200901, Achn033021, Achn084721, Achn018611, Achn372871, Achn379591, Achn210781, Achn180341, Achn158121, Achn049311, Achn050201,
Achn322801, Achn295411, Achn115231, Achn102681, Achn132041, Achn294651, Achn353561, Achn039181, Achn137021, Achn122491, Achn104711, Achn002161, Achn129971, Achn190211, Achn383621, Achn315011, Achn298121, Achn382471, Achn042791, Achn123481, Achn383681, Achn121361, Achn181341, Achn012641, Achn116871,
Achn094301, Achn126361, Achn168751, Achn374171, Achn121821, Achn010681, Achn345201, Achn035761, Achn253821, Achn203071, Achn177771, Achn287051, Achn231631, Achn314971, Achn004171, Achn026371, Achn138921, Achn185971, Achn374191, Achn124111, Achn267411, Achn203501, Achn315731, Achn269221, Achn038741,
Achn172751, Achn068791, Achn003981, Achn349431, Achn053071, Achn100771, Achn138611, Achn274841, Achn363581, Achn329641, Achn030111, Achn184321, Achn187861, Achn013681, Achn367131, Achn046911, Achn162841, Achn251631, Achn108101, Achn148571, Achn290021, Achn081811, Achn219651, Achn303051, Achn260761,
Achn167711, Achn222471, Achn297251, Achn189981, Achn301621, Achn123291, Achn368981, Achn373641, Achn083031, Achn262691, Achn321071, Achn133661, Achn348351, Achn119241, Achn340111, Achn028841, Achn339771, Achn055541, Achn077001, Achn169651, Achn359591, Achn031171, Achn248281, Achn172881, Achn348141,
Achn311441, Achn180891, Achn217301, Achn291921, Achn151611, Achn123331, Achn097191, Achn361971, Achn266891, Achn073131, Achn082411, Achn209451, Achn227761, Achn061601, Achn010121, Achn291381, Achn024151, Achn201291, Achn341981, Achn241461, Achn149371, Achn239681, Achn130241, Achn384891, Achn102661,
Achn107841, Achn378841, Achn369161, Achn023801, Achn267971, Achn331521, Achn214501, Achn018581, Achn201091, Achn272841, Achn337721, Achn020401, Achn297481, Achn136421, Achn035491, Achn384981, Achn327081, Achn147181, Achn326591, Achn060521, Achn173471, Achn309931, Achn095271, Achn337261, Achn099801,
Achn003701, Achn365001, Achn338491, Achn387671, Achn224331, Achn183901, Achn261061, Achn250121, Achn291261, Achn296661, Achn201101, Achn306761, Achn282571, Achn316471, Achn091891, Achn349401, Achn266521, Achn327771, Achn084671, Achn305331, Achn006441, Achn085551, Achn383121, Achn296061, Achn079891,
Achn171611, Achn156991, Achn186631, Achn340961, Achn139081, Achn157631, Achn099331, Achn371771, Achn068361, Achn282611, Achn041691, Achn040211, Achn325041, Achn002531, Achn067481, Achn090411, Achn121771, Achn115441, Achn277471, Achn026891, Achn334101, Achn163601, Achn039591, Achn231061, Achn169061,
Achn089301, Achn015661, Achn254911, Achn029141, Achn024671, Achn211671, Achn299851, Achn225681, Achn223461, Achn297261, Achn123161, Achn237071, Achn212831, Achn055431, Achn204581, Achn203621, Achn307691, Achn097101, Achn089081, Achn373061, Achn380441, Achn036851, Achn297131, Achn304211, Achn096071,
Achn062591, Achn246301, Achn339821, Achn165251, Achn346831, Achn278641, Achn120541, Achn178691, Achn318241, Achn236191, Achn098521, Achn183141, Achn223171, Achn087901, Achn024831, Achn153081, Achn000731, Achn245401, Achn189301, Achn153891, Achn000881, Achn018401, Achn329471, Achn161931, Achn188491,
Achn351251, Achn229401, Achn191161, Achn147621, Achn279731, Achn318341, Achn262751, Achn309081, Achn110461, Achn120301, Achn364281, Achn189491, Achn175631, Achn071281, Achn082741, Achn368761, Achn299531, Achn176891, Achn213691, Achn031121, Achn132931, Achn369801, Achn217681, Achn378741, Achn098391,
Achn008921, Achn123111, Achn034401, Achn280231, Achn072421, Achn247111, Achn193721, Achn352501, Achn227621, Achn348991, Achn371031, Achn356231, Achn149541, Achn359481, Achn108421, Achn101631, Achn340721, Achn105801, Achn310031, Achn110591, Achn284351, Achn382511, Achn218311, Achn005421, Achn386711,
Achn287651, Achn039481, Achn183161, Achn386041, Achn031911, Achn051131, Achn265801, Achn228891, Achn186531, Achn098421, Achn151081, Achn049091, Achn334871, Achn135421, Achn040421, Achn038411, Achn310971, Achn094271, Achn145901, Achn060131, Achn144551, Achn112961, Achn018731, Achn243201, Achn090781,
Achn026031, Achn187361, Achn134171, Achn161511, Achn356101, Achn166321, Achn118611, Achn167551, Achn265861, Achn235871, Achn284011, Achn037061, Achn256481, Achn273751, Achn156161, Achn159281, Achn076071, Achn376241, Achn283831, Achn368641, Achn155581, Achn229301, Achn318891, Achn351631, Achn273681,
Achn012041, Achn294951, Achn199791, Achn196621, Achn355151, Achn157721, Achn212241, Achn306751, Achn148721, Achn157111, Achn331711, Achn099741, Achn066711, Achn020631, Achn319091, Achn150031, Achn038931, Achn212381, Achn381901, Achn181681, Achn369101, Achn044291, Achn191501, Achn006451, Achn287311,
Achn116651, Achn272391, Achn266081, Achn383921, Achn116761, Achn111591, Achn390051, Achn359031, Achn128951, Achn166151, Achn000431, Achn384811, Achn216121, Achn374971, Achn268171, Achn049771, Achn190091, Achn290001, Achn174461, Achn370691, Achn012711, Achn279201, Achn268181, Achn001351, Achn177261,
Achn019881, Achn113421, Achn364601, Achn380281, Achn355881, Achn261381, Achn199711, Achn173211, Achn212931, Achn391111, Achn199891, Achn375451, Achn263101, Achn387761, Achn134121, Achn085401, Achn076021, Achn356681, Achn344441, Achn169211, Achn343191, Achn362851, Achn238831, Achn094601, Achn217801,
Achn232261, Achn008141, Achn303111, Achn310841, Achn356701, Achn217381, Achn273821, Achn196781, Achn322651, Achn065901, Achn018991, Achn237831, Achn064001, Achn315131, Achn086681, Achn282241, Achn168661, Achn214861, Achn388781, Achn016251, Achn002091, Achn087611, Achn332661, Achn099111, Achn139291,
Achn191921, Achn129651, Achn141451, Achn255021, Achn036041, Achn261361, Achn153301, Achn116121, Achn119181, Achn297091, Achn027471, Achn122621, Achn358401, Achn040971, Achn079561, Achn283661, Achn272971, Achn319761, Achn158811, Achn175731, Achn172151, Achn383801, Achn068351, Achn180631, Achn075771,
Achn329251, Achn141101, Achn207941, Achn003311, Achn072461, Achn349381, Achn333411, Achn297991, Achn195731, Achn122091, Achn111051, Achn372481, Achn228191, Achn018181, Achn300371, Achn173791, Achn376931, Achn219131, Achn096931, Achn354731, Achn335331, Achn348901, Achn040951, Achn046111, Achn227081,
Achn238651, Achn299931, Achn170321, Achn138791, Achn001941, Achn332131, Achn044211, Achn240731, Achn125901, Achn244371, Achn380651, Achn062921, Achn221611, Achn215401, Achn046521, Achn154471, Achn159321, Achn197001, Achn321141, Achn056671, Achn122431, Achn146201, Achn368091, Achn184621, Achn201961,
Achn185611, Achn091061, Achn106401, Achn023691, Achn043221, Achn031271, Achn025811, Achn292811, Achn177211, Achn363961, Achn313111, Achn170351, Achn162321, Achn341501, Achn337071, Achn178571, Achn334501, Achn088781, Achn052791, Achn267021, Achn074871, Achn143591, Achn183861, Achn259401, Achn357661,
Achn042351, Achn223721, Achn147081, Achn028361, Achn252681, Achn015821, Achn165381, Achn319531, Achn112901, Achn290361, Achn340071, Achn223561, Achn142851, Achn001651, Achn141921, Achn250221, Achn334511, Achn349551, Achn200891, Achn366521, Achn167061, Achn353311, Achn082201, Achn103681, Achn388511,
Achn057071, Achn303921, Achn044091, Achn010281, Achn227461, Achn272561, Achn051121, Achn335761, Achn253911, Achn247401, Achn115271, Achn093761, Achn018601, Achn024561, Achn117091, Achn296451, Achn121591, Achn061571, Achn338351, Achn168551, Achn321091, Achn328081, Achn023401, Achn105121, Achn330491,
Achn226931, Achn280291, Achn251071, Achn283491, Achn364961, Achn281331, Achn254571, Achn366011, Achn300041, Achn343171, Achn134031, Achn159871, Achn178141, Achn303661, Achn369641, Achn004451, Achn328791, Achn300641, Achn317431, Achn182941, Achn114261, Achn024361, Achn132891, Achn355851, Achn197071,
Achn173151, Achn305061, Achn290901, Achn166621, Achn070431, Achn080721, Achn060631, Achn359521, Achn247761, Achn140561, Achn188591, Achn373411, Achn185121, Achn116311, Achn208191, Achn266721, Achn081871, Achn031291, Achn005401, Achn174091, Achn004081, Achn262811, Achn329461, Achn271781, Achn177471,
Achn134951, Achn182501, Achn305881, Achn198161, Achn308081, Achn358671, Achn053491, Achn126401, Achn012761, Achn037651, Achn091631, Achn099391, Achn228641, Achn049861, Achn180851, Achn113411, Achn321151, Achn005061, Achn377141, Achn104631, Achn226301, Achn178131, Achn200861, Achn192871, Achn199481,
Achn152371, Achn149921, Achn223711, Achn045821, Achn221771, Achn144931, Achn184241, Achn195121, Achn261071, Achn184211, Achn085151, Achn163221, Achn140141, Achn058981, Achn086511, Achn359471, Achn273881, Achn363881, Achn049101, Achn271871, Achn057481, Achn169991, Achn236181, Achn161281, Achn267391,
Achn361451, Achn101471, Achn225071, Achn008981, Achn250511, Achn390311, Achn232441, Achn289321, Achn033491, Achn238981, Achn138901, Achn172621, Achn168191, Achn357121, Achn301311, Achn215411, Achn264541, Achn236321, Achn171411, Achn105461, Achn250151, Achn304371, Achn203381, Achn063591, Achn122731,
Achn064651, Achn042021, Achn112541, Achn382281, Achn240911, Achn110401, Achn354411, Achn003681, Achn216511, Achn226941, Achn188061, Achn273031, Achn325291, Achn096861, Achn276151, Achn048181, Achn001221, Achn279761, Achn073381, Achn350931, Achn247691, Achn243271, Achn125001, Achn277141, Achn049401,
Achn091071, Achn192001, Achn263271, Achn010571, Achn044961, Achn267131, Achn298911, Achn244431, Achn002681, Achn110561, Achn139351, Achn039851, Achn145891, Achn370131, Achn185811, Achn343141, Achn105401, Achn332571, Achn283211, Achn112631, Achn376501, Achn350891, Achn154061, Achn243681, Achn093941,
Achn182111, Achn074031, Achn034531, Achn376541, Achn224901, Achn356191, Achn271551, Achn058371, Achn263581, Achn336951, Achn125991, Achn230981, Achn346141, Achn265611, Achn043261, Achn203811, Achn305421, Achn142321, Achn303941, Achn140421, Achn131771, Achn314811, Achn360351, Achn273011, Achn211891,
Achn370721, Achn251941, Achn166721, Achn099341, Achn280931, Achn328881, Achn273801, Achn293571, Achn217211, Achn311071, Achn127761, Achn336061, Achn074691, Achn373391, Achn374991, Achn249591, Achn238881, Achn082621, Achn339611, Achn183011, Achn231081, Achn256751, Achn073581, Achn312241, Achn367981,
Achn271371, Achn212681, Achn010011, Achn063451, Achn194021, Achn179411, Achn253131, Achn092091, Achn348631, Achn226811, Achn323741, Achn305051, Achn323271, Achn034511, Achn166281, Achn176031, Achn061991, Achn083551, Achn135771, Achn354551, Achn361701, Achn035841, Achn015601, Achn324611, Achn353671,
Achn164531, Achn248481, Achn196661, Achn272761, Achn356861, Achn349091, Achn208651, Achn369361, Achn306021, Achn192161, Achn263311, Achn025541, Achn161361, Achn025501, Achn111341

Regulon: Achn275181 targets
